L-ascorbate biosynthesis via UDP-alpha-D-glucuronate pathway in Urocitellus parryii

Class: Cofactor biosynthesis. Proteins placed by automatic annotation (unreviewed entries).

Sub-pathway: L-ascorbate from UDP-alpha-D-glucuronate
Step 4 of 4: L-gulonolactone oxidase (EC 1.1.3.8). Genes: LOC113189852 (A0A8D2GRY6)
  L-gulono-1,4-lactone + O2 = L-ascorbate + H2O2 + H(+) [RHEA:32363]
